AGORA2 Bacillus simplex ERR2221243: Heme synthesis
Organism: Bacillus simplex ERR2221243
10 reactions and 12 genes.

reaction | equation | compartment | EC | gene rule | PMID
G1SAT: glutamate-1-semialdehyde aminotransferase | L-Glutamate 1-semialdehyde <-> 5-Amino-4-oxopentanoate | cytosol | 5.4.3.8 | ERR2221243.contigs.RAST.CDS.6268 or ERR2221243.contigs.RAST.CDS.3543 | -
PPBNGS: Porphobilinogen Synthase | 2 5-Amino-4-oxopentanoate -> 2 Water + proton + Porphobilinogen | cytosol | 4.2.1.24 | ERR2221243.contigs.RAST.CDS.3542 | -
HMBS: Hydroxymethylbilane Synthase | Water + 4 Porphobilinogen -> Hydroxymethylbilane + 4 Ammonium | cytosol | 2.5.1.61, 4.3.1.8 | ERR2221243.contigs.RAST.CDS.3540 | -
UPP3S: Uroporphyrinogen-Iii Synthase | Hydroxymethylbilane -> Water + Uroporphyrinogen III | cytosol | 4.2.1.75 | ERR2221243.contigs.RAST.CDS.3324 or ERR2221243.contigs.RAST.CDS.3541 | -
UPPDC1: Uroporphyrinogen Decarboxylase (Uroporphyrinogen Iii) | 4 proton + Uroporphyrinogen III -> 4 Carbon dioxide + Coproporphyrinogen III | cytosol | 4.1.1.37 | ERR2221243.contigs.RAST.CDS.2181 | -
CPPPGO: Coproporphyrinogen Oxidase (O2 Required) | Coproporphyrinogen III + 2 proton + O2 -> 2 Carbon dioxide + 2 Water + Protoporphyrinogen IX | cytosol | 1.3.3.3 | ERR2221243.contigs.RAST.CDS.4833 | -
PPPH: protoporphyrin hydrolase | 3 O2 + 2 Protoporphyrinogen IX -> 6 Water + 2 Protoporphyrin | cytosol | 1.3.3.4 | ERR2221243.contigs.RAST.CDS.874 | -
FCLTc: Ferrochelatase, Cytosol | Fe2+ + Protoporphyrin -> 2 proton + Protoheme | cytosol | - | ERR2221243.contigs.RAST.CDS.2182 or ERR2221243.contigs.RAST.CDS.2045 | -
HEMEOS: Heme O synthase | Farnesyl diphosphate + Water + Protoheme -> Heme O + Diphosphate | cytosol | 2.5.1.- | ERR2221243.contigs.RAST.CDS.2647 | -
UPPDC2b: uroporphyrinogen decarboxylase (uroporphyrinogen I) | UroporphyrinogenI + 4 proton -> 4 Carbon dioxide + Coproporphyrinogen I | cytosol | 4.1.1.37 | ERR2221243.contigs.RAST.CDS.2181 | -

Genes: ERR2221243.contigs.RAST.CDS.4833, ERR2221243.contigs.RAST.CDS.2182, ERR2221243.contigs.RAST.CDS.2045, ERR2221243.contigs.RAST.CDS.6268, ERR2221243.contigs.RAST.CDS.3543, ERR2221243.contigs.RAST.CDS.2647, ERR2221243.contigs.RAST.CDS.3540, ERR2221243.contigs.RAST.CDS.3542, ERR2221243.contigs.RAST.CDS.874, ERR2221243.contigs.RAST.CDS.3324, ERR2221243.contigs.RAST.CDS.3541, ERR2221243.contigs.RAST.CDS.2181